Murein Recycling in Psychroserpens jangbogonensis PAMC 27130
Subsystem of EMBL GEMs Psychroserpens jangbogonensis PAMC 27130, a genome-scale metabolic model of Psychroserpens jangbogonensis PAMC 27130. It holds 31 reactions and 15 genes.
The model file names no subsystems; reactions are grouped by the subsystem or pathway that their identifiers have in BiGG, VMH, KEGG or MetaCyc, so a group may be only a fragment of its pathway.

1. D-alanine-D-alanine dipeptidase (ALAALAD), EC 3.4.13.22
   D-Alanyl-D-alanine + H2O => 2 D-Alanine  (cytosol)
   Genes: WP_033957085.1

2. L-alanyl-gamma-L-glutamate peptidase (LALGP), EC 3.4.13.18
   L-alanine-L-glutamate + H2O => L-Alanine + L-Glutamate  (cytosol)
   Genes: WP_033961417.1

3. Murein D,D-endopeptidase (murein4px4px4p) (periplasm) (MDDEP4pp)
   H2O + Three disacharide linked murein units (tetrapeptide crosslinked tetrapeptide (A2pm->D-ala) & tetrapeptide corsslinked tetrapeptide (A2pm->D-ala)) (middle of chain) => Three disacharide linked murein units (tetrapeptide crosslinked tetrapeptide (A2pm->D-ala), one uncrosslinked tetrapaptide) (middle of chain)  (periplasm)

4. Murein lytic transglycosylase (murein4px4p4p) (periplasm) (MLTGY4pp)
   Three disacharide linked murein units (tetrapeptide crosslinked tetrapeptide (A2pm->D-ala), one uncrosslinked tetrapaptide) (middle of chain) => N-Acetyl-D-glucosamine(anhydrous)N-Acetylmuramyl-tetrapeptide + Two disacharide linked murein units, tetrapeptide corsslinked tetrapeptide (A2pm->D-ala) (middle of chain)  (periplasm)
   Genes: WP_052172469.1

5. N-Acetyl-D-glucosamine(anhydrous)N-Acetylmuramyl-tetrapeptide amidase (periplasm) (AGM4PApp)
   N-Acetyl-D-glucosamine(anhydrous)N-Acetylmuramyl-tetrapeptide + H2O => L-alanine-D-glutamate-meso-2,6-diaminoheptanedioate-D-alanine + N-Acetyl-D-glucosamine(anhydrous)N-Acetylmuramic acid  (periplasm)
   Genes: WP_033959156.1

6. Tetrapeptide (LalaDgluMdapDala) transport via ABC system (periplasm) (4PEPTabcpp)
   ATP [cytosol] + H2O [cytosol] + L-alanine-D-glutamate-meso-2,6-diaminoheptanedioate-D-alanine [periplasm] => L-alanine-D-glutamate-meso-2,6-diaminoheptanedioate-D-alanine [cytosol] + ADP [cytosol] + H+ [cytosol] + Phosphate [cytosol]

7. Tetrapeptide L,D-carboxypeptidase (4PCP)
   L-alanine-D-glutamate-meso-2,6-diaminoheptanedioate-D-alanine + H2O => L-alanine-D-glutamate-meso-2,6-diaminoheptanedioate + D-Alanine  (cytosol)
   Genes: WP_033959761.1

8. UDP-N-acetylmuramate:L-alanyl-gamma-D-glutamyl-meso-diaminopimelate ligase (UM3PL)
   L-alanine-D-glutamate-meso-2,6-diaminoheptanedioate + ATP + UDP-N-acetylmuramate => ADP + H+ + Phosphate + UDP-N-acetylmuramoyl-L-alanyl-D-gamma-glutamyl-meso-2,6-diaminopimelate  (cytosol)
   Genes: WP_033960860.1

9. UDP-N-acetylmuramate:L-alanyl-gamma-D-glutamyl-meso-diaminopimelate-D-alanine ligase (UM4PL)
   L-alanine-D-glutamate-meso-2,6-diaminoheptanedioate-D-alanine + ATP + UDP-N-acetylmuramate => ADP + H+ + Phosphate + UDP-N-acetylmuramoyl-L-alanyl-D-gamma-glutamyl-meso-2,6-diaminopimelate-D-alanine  (cytosol)
   Genes: WP_033960860.1

10. UDP-N-acetylmuramoyl-L-alanyl-D-gamma-glutamyl-meso-2,6-diaminopimelate-D-alanine L,D-carboxypeptidase (UM4PCP)
   H2O + UDP-N-acetylmuramoyl-L-alanyl-D-gamma-glutamyl-meso-2,6-diaminopimelate-D-alanine => D-Alanine + UDP-N-acetylmuramoyl-L-alanyl-D-gamma-glutamyl-meso-2,6-diaminopimelate  (cytosol)
   Genes: WP_033959761.1

11. GlcNAc-anhMurNAc transport in via proton symport (periplasm) (AGMt2pp)
   N-Acetyl-D-glucosamine(anhydrous)N-Acetylmuramic acid [periplasm] + H+ [periplasm] => N-Acetyl-D-glucosamine(anhydrous)N-Acetylmuramic acid [cytosol] + H+ [cytosol]
   Genes: WP_033956011.1

12. N-Acetyl-D-glucosamine(anhydrous)N-Acetylmuramyl beta -1,4-N-acetylglucosaminidase (AGMH)
   N-Acetyl-D-glucosamine(anhydrous)N-Acetylmuramic acid + H2O => N-Acetyl-D-glucosamine + 1,6-anhydrous-N-Acetylmuramate  (cytosol)

13. N-acetylglucosamine kinase (ACGAMK), EC 2.7.1.59
   N-Acetyl-D-glucosamine + ATP => N-Acetyl-D-glucosamine 6-phosphate + ADP + H+  (cytosol)

14. 1,6-anhydrous-N-Acetylmuramate kinase (ANHMK)
   1,6-anhydrous-N-Acetylmuramate + ATP + H2O => N-acetylmuramate 6-phosphate + ADP + H+  (cytosol)
   Genes: WP_033959306.1

15. GlcNAc-anhMurNAc tetrapeptide transport in via proton symport (periplasm) (AGM4Pt2pp)
   N-Acetyl-D-glucosamine(anhydrous)N-Acetylmuramyl-tetrapeptide [periplasm] + H+ [periplasm] => N-Acetyl-D-glucosamine(anhydrous)N-Acetylmuramyl-tetrapeptide [cytosol] + H+ [cytosol]
   Genes: WP_033956011.1

16. N-Acetyl-D-glucosamine(anhydrous)N-Acetylmuramyl-tetrapeptide amidase (AGM4PA)
   N-Acetyl-D-glucosamine(anhydrous)N-Acetylmuramyl-tetrapeptide + H2O => L-alanine-D-glutamate-meso-2,6-diaminoheptanedioate-D-alanine + N-Acetyl-D-glucosamine(anhydrous)N-Acetylmuramic acid  (cytosol)
   Genes: WP_033959156.1

17. N-Acetyl-D-glucosamine(anhydrous)N-Acetylmuramyl-tetrapeptide L,D-carboxypeptidase (AGM4PCP)
   N-Acetyl-D-glucosamine(anhydrous)N-Acetylmuramyl-tetrapeptide + H2O => D-Alanine + N-Acetyl-D-glucosamine(anhydrous)N-Acetylmuramyl-tripeptide  (cytosol)
   Genes: WP_033959761.1

18. N-Acetyl-D-glucosamine(anhydrous)N-Acetylmuramyl-tripeptide amidase (AGM3PA)
   N-Acetyl-D-glucosamine(anhydrous)N-Acetylmuramyl-tripeptide + H2O => L-alanine-D-glutamate-meso-2,6-diaminoheptanedioate + N-Acetyl-D-glucosamine(anhydrous)N-Acetylmuramic acid  (cytosol)
   Genes: WP_033959156.1

19. N-Acetyl-D-glucosamine(anhydrous)N-Acetylmuramyl-tetrapeptide beta -1,4-N-acetylglucosaminidase (AGM4PH)
   N-Acetyl-D-glucosamine(anhydrous)N-Acetylmuramyl-tetrapeptide + H2O => N-Acetyl-D-glucosamine + 1,6-anhydrous-N-Acetylmuramyl-tetrapeptide  (cytosol)

20. Anhydrous-N-Acetylmuramyl-tetrapeptide amidase (AM4PA)
   1,6-anhydrous-N-Acetylmuramyl-tetrapeptide + H2O => L-alanine-D-glutamate-meso-2,6-diaminoheptanedioate-D-alanine + 1,6-anhydrous-N-Acetylmuramate  (cytosol)
   Genes: WP_033959156.1

21. Anhydrous-N-Acetylmuramyl-tetrapeptide L,D-carboxypeptidase (AM4PCP)
   1,6-anhydrous-N-Acetylmuramyl-tetrapeptide + H2O => D-Alanine + 1,6-anhydrous-N-Acetylmuramyl-tripeptide  (cytosol)
   Genes: WP_033959761.1

22. Anhydrous-N-Acetylmuramyl-tripeptide amidase (AM3PA)
   1,6-anhydrous-N-Acetylmuramyl-tripeptide + H2O => L-alanine-D-glutamate-meso-2,6-diaminoheptanedioate + 1,6-anhydrous-N-Acetylmuramate  (cytosol)
   Genes: WP_033959156.1

23. Murein D,D-endopeptidase (murein4px4p) (periplasm) (MDDEP1pp)
   H2O + Two disacharide linked murein units, tetrapeptide corsslinked tetrapeptide (A2pm->D-ala) (middle of chain) => Two linked disacharide tetrapeptide murein units (uncrosslinked, middle of chain)  (periplasm)

24. Murein lytic transglycosylase (murein4p4p) (periplasm) (MLTGY1pp)
   Two linked disacharide tetrapeptide murein units (uncrosslinked, middle of chain) => 2 N-Acetyl-D-glucosamine(anhydrous)N-Acetylmuramyl-tetrapeptide  (periplasm)
   Genes: WP_052172469.1

25. Murein L,D-endopeptidase (murein3px3p) (periplasm) (MLDEP1pp)
   H2O + Two disacharide linked murein units, tripeptide crosslinked tripeptide (A2pm->A2pm) (middle of chain) => Two linked disacharide tripeptide murein units (uncrosslinked, middle of chain)  (periplasm)
   Genes: WP_033959392.1 or WP_033959520.1 or WP_033959639.1 or WP_033960231.1 or WP_033960271.1 or WP_033960863.1 or WP_052172546.1

26. Murein lytic transglycosylase (murein3p3p) (periplasm) (MLTGY3pp)
   Two linked disacharide tripeptide murein units (uncrosslinked, middle of chain) => 2 N-Acetyl-D-glucosamine(anhydrous)N-Acetylmuramyl-tripeptide  (periplasm)
   Genes: WP_052172469.1

27. N-Acetyl-D-glucosamine(anhydrous)N-Acetylmuramyl-tripeptide amidase (periplasm) (AGM3PApp)
   N-Acetyl-D-glucosamine(anhydrous)N-Acetylmuramyl-tripeptide + H2O => L-alanine-D-glutamate-meso-2,6-diaminoheptanedioate + N-Acetyl-D-glucosamine(anhydrous)N-Acetylmuramic acid  (periplasm)
   Genes: WP_033959156.1

28. Tripeptide (LalaDgluMdap) transport via ABC system (periplasm) (3PEPTabcpp)
   ATP [cytosol] + H2O [cytosol] + L-alanine-D-glutamate-meso-2,6-diaminoheptanedioate [periplasm] => L-alanine-D-glutamate-meso-2,6-diaminoheptanedioate [cytosol] + ADP [cytosol] + H+ [cytosol] + Phosphate [cytosol]

29. GlcNAc-anhMurNAc tripeptide transport in via proton symport (periplasm) (AGM3Pt2pp)
   N-Acetyl-D-glucosamine(anhydrous)N-Acetylmuramyl-tripeptide [periplasm] + H+ [periplasm] => N-Acetyl-D-glucosamine(anhydrous)N-Acetylmuramyl-tripeptide [cytosol] + H+ [cytosol]
   Genes: WP_033956011.1

30. Murein L,D-endopeptidase (murein5px3p) (periplasm) (MLDEP2pp)
   H2O + Two disacharide linked murein units, pentapeptide corsslinked tripeptide (A2pm->A2pm) (middle of chain) => Two linked disacharide pentapeptide and tripeptide murein units (uncrosslinked, middle of chain)  (periplasm)
   Genes: WP_033959392.1 or WP_033959520.1 or WP_033959639.1 or WP_033960231.1 or WP_033960271.1 or WP_033960863.1 or WP_052172546.1

31. Murein lytic transglycosylase (murein4p3p) (periplasm) (MLTGY2pp)
   Two linked disacharide tetrapeptide and tripeptide murein units (uncrosslinked, middle of chain) => N-Acetyl-D-glucosamine(anhydrous)N-Acetylmuramyl-tripeptide + N-Acetyl-D-glucosamine(anhydrous)N-Acetylmuramyl-tetrapeptide  (periplasm)
   Genes: WP_052172469.1

Genes: WP_033959761.1, WP_033959156.1, WP_033956011.1, WP_033957085.1, WP_033959306.1, WP_033961417.1, WP_033959392.1, WP_033959520.1, WP_033959639.1, WP_033960231.1, WP_033960271.1, WP_033960863.1, WP_052172546.1, WP_052172469.1, WP_033960860.1